Glycine cleavage in Chlamydia trachomatis DUW-3CX

Genome GCF_000008725.1 (Chlamydiota); 2 of 5 orthologous groups present.

- GcvH, Glycine cleavage system protein H (lipoate-binding) (COG0509): CT_282 (NP_219787.1, 117 aa)
- Lpd, Dihydrolipoyl dehydrogenase (COG1249; EC 1.8.1.4): CT_557 (NP_220072.1, 465 aa)
  N(6)-[(R)-dihydrolipoyl]-L-lysyl-[protein] + NAD(+) = N(6)-[(R)-lipoyl]-L-lysyl-[protein] + NADH + H(+)
Not found in this genome: GcvP1 (COG0403), GcvP2 (COG1003), GcvT (COG0404)
